# Multi-process regulation > Rop-GTPase regulatory system > RopGEF guanine nucleotide exchange factor activities > exchange factor (PRONE)

Organism: Calamus simplicifolius
Source: MapMan bin assignment (PLAZA 5.0)

Genes assigned to this bin (15):
CALSI_Maker00000380, CALSI_Maker00003728, CALSI_Maker00004176, CALSI_Maker00004799, CALSI_Maker00006490, CALSI_Maker00026498, CALSI_Maker00026610, CALSI_Maker00030820, CALSI_Maker00034662, CALSI_Maker00039258, CALSI_Maker00039470, CALSI_Maker00043346, CALSI_Maker00043440, CALSI_Maker00046275, CALSI_Maker00046277

Identifier: 27.4.3.1
Parent bin: Multi-process regulation > Rop-GTPase regulatory system > RopGEF guanine nucleotide exchange factor activities
